Pathway: Galactose metabolism - Massilia sp. WG5
KEGG pathway masw00052
Organism: Massilia sp. WG5 (Prokaryotes > Bacteria > Betaproteobacteria > Massilia)
Derived from the reference map by orthology, which does not show that the pathway is active here.
Class: Metabolism > Carbohydrate metabolism

[Galactose degradation, Leloir pathway, galactose => alpha-D-glucose-1P (module M00632, complete in this genome)]
1. D-Galactose <=> alpha-D-Galactose (R10619, EC 5.1.3.3). Catalysed by aldose 1-epimerase: AM586_07275, AM586_16760.
2. alpha-D-Galactose => alpha-D-Galactose 1-phosphate. ATP + alpha-D-Galactose <=> ADP + alpha-D-Galactose 1-phosphate (R01092, EC 2.7.1.6). Catalysed by galactokinase: AM586_07390, AM586_03105.
3. alpha-D-Galactose 1-phosphate + UDP-glucose <=> UDP-alpha-D-galactose + D-Glucose 1-phosphate. UDP-glucose + alpha-D-Galactose 1-phosphate <=> D-Glucose 1-phosphate + UDP-alpha-D-galactose (R00955, EC 2.7.7.12). Catalysed by UDPglucose--hexose-1-phosphate uridylyltransferase: AM586_07380, AM586_03110.
4. UDP-alpha-D-galactose <=> UDP-glucose. UDP-glucose <=> UDP-alpha-D-galactose (R00291, EC 5.1.3.2). Catalysed by UDP-glucose 4-epimerase: AM586_08690, AM586_13425.

[Further reactions]
- UDP-alpha-D-galactose <=> UDP-alpha-D-galactofuranose (R00505, EC 5.4.99.9). Catalysed by UDP-galactopyranose mutase: AM586_07400, AM586_15165.
- D-Tagatose 6-phosphate <=> D-Tagatose 1,6-bisphosphate. D-Tagatose 6-phosphate + ATP <=> D-Tagatose 1,6-bisphosphate + ADP (R03236, EC 2.7.1.11). Catalysed by ATP-dependent phosphofructokinase / diphosphate-dependent phosphofructokinase: AM586_13910.
- Lactose => alpha-D-Glucose + D-Galactose. Lactose + H2O <=> alpha-D-Glucose + D-Galactose (R01678, EC 3.2.1.23). Catalysed by beta-galactosidase: AM586_03160.
- alpha-D-Glucose <=> alpha-D-Glucose 6-phosphate. ATP + alpha-D-Glucose <=> ADP + alpha-D-Glucose 6-phosphate (R01786, EC 2.7.1.2). Catalysed by glucokinase: AM586_15725, AM586_23255, AM586_23275, AM586_06685.
- Galactan => D-Galactose. Galactan + H2O <=> D-Galactose + Galactan (R01105, EC 3.2.1.23). Catalysed by beta-galactosidase: AM586_03160.
- Sucrose => D-Glucose + D-Fructose. Sucrose + H2O <=> D-Fructose + D-Glucose (R00801, EC 3.2.1.20). Catalysed by alpha-glucosidase: AM586_05355, AM586_04200, AM586_23260.
- D-Glucose 1-phosphate <=> UDP-glucose. UTP + D-Glucose 1-phosphate <=> Diphosphate + UDP-glucose (R00289, EC 2.7.7.9). Catalysed by UTP--glucose-1-phosphate uridylyltransferase: AM586_17175.
- D-Glucose 1-phosphate <=> alpha-D-Glucose 6-phosphate (R00959, EC 5.4.2.2). Catalysed by phosphoglucomutase: AM586_23335; phosphomannomutase / phosphoglucomutase: AM586_24250.

[Compounds on the reference map, across all species]
UDP-glucose; D-Glucose; UDP-alpha-D-galactose; D-Fructose 6-phosphate; Sucrose; D-Fructose; D-Glucose 1-phosphate; Glycerone phosphate; Glycerol; D-Glyceraldehyde 3-phosphate; D-Galactose; myo-Inositol; D-Mannose; Lactose; alpha-D-Glucose; alpha-D-Galactose 1-phosphate; Raffinose; D-Glyceraldehyde; alpha-D-Glucose 6-phosphate; D-Sorbitol; D-Tagatose; D-Galactonate; alpha-D-Galactose; D-Tagatose 6-phosphate; D-Galactose 6-phosphate; N-Acetyl-D-galactosamine; 2-Dehydro-3-deoxy-D-galactonate; alpha-D-Galactosyl-(1->3)-1D-myo-inositol; 2-Dehydro-3-deoxy-6-phospho-D-galactonate; Stachyose; Galactitol; D-Galactosamine; D-Galactono-1,5-lactone; D-Galactono-1,4-lactone; UDP-alpha-D-galactofuranose; D-Tagatose 1,6-bisphosphate; Lactose 6'-phosphate; Melibiitol; Epimelibiose; 3-beta-D-Galactosyl-sn-glycerol; Melibiose; D-Gal alpha 1->6D-Gal alpha 1->6D-Glucose; Galactan; Galactitol 1-phosphate; N-Acetyl-D-galactosamine 6-phosphate; D-Galactosamine 6-phosphate

[Modules complete in this genome]
- Galactose degradation, Leloir pathway, galactose => alpha-D-glucose-1P (M00632)
- UDP-Gal biosynthesis, Gal => UDP-Gal (M00554)
- UDP-Galf biosynthesis, UDP-Glc => UDP-Galf (M01004)

[Related pathways]
- Glycolysis / Gluconeogenesis; Pentose phosphate pathway; Pentose and glucuronate interconversions; Fructose and mannose metabolism; Amino sugar and nucleotide sugar metabolism
